Regulation of seed germination and coleoptile growth under submergence and normal gravity environment

Organism: Pistacia vera
Source: Plant Reactome R-PVE-9826782; GO: gravitropism (GO:0009630)

Inferred computationally, by protein orthology, from the curated rice pathway; names of forms and residue numbers follow that pathway's proteins.

Parent pathway: Gravitropism under normal or artificial gravity environments

Steps (the source gives no order; links and order are inferred where one step's product is used by another):

(1) Expression of OSTCP18
Outputs: LOC116116105
Location: nucleoplasm
Leads to: step 2

(2) Expression of OSERF66
Outputs: LOC116146711
Location: nucleoplasm
Positive regulators: LOC116116105
Leads to: step 3

(3) Expression of OSERF67
Outputs: LOC116146711
Location: nucleoplasm
Positive regulators: LOC116146711

(4) Expression of EREBP129
Outputs: EREBP129 (LOC116107511)
Location: nucleoplasm
Leads to: step 8

(5) Expression of OSH1
Outputs: Homologues of OSH1
Location: nucleoplasm
Where:
  Homologues of OSH1 = any of LOC116105160, LOC116129219
Leads to: step 15

(6) Expression of OSH15
Outputs: Homologues of OSH15
Location: nucleoplasm
Where:
  Homologues of OSH15 = any of OSH15 (LOC116105160), OSH15 (LOC116129219)
Leads to: step 8

(7) Expression of PCF8
Outputs: PCF8 (LOC116117382)
Location: nucleoplasm
Leads to: step 8

(8) Expression of OSH71
Outputs: Homologues of OSH71
Location: nucleoplasm
Positive regulators: EREBP129 (LOC116107511) | PCF8 (LOC116117382) | Homologues of OSH15 | Homologues of OSH71
Where:
  Homologues of OSH71 = any of OSH71 (LOC116106957), OSH71 (LOC116117805)

(9) Expression of OSNAC1
Outputs: LOC116112181
Location: nucleoplasm
Leads to: step 15

(10) Expression of OSWRKY24
Outputs: Homologues of OSWRKY24
Location: nucleoplasm
Where:
  Homologues of OSWRKY24 = any of LOC116105168, LOC116105234, LOC116141467
Leads to: step 15

(11) Expression of OSWRKY71
Outputs: Homologues of Os06g0649000
Location: nucleoplasm
Where:
  Homologues of Os06g0649000 = any of LOC116138100, LOC116142057
Leads to: step 15

(12) Expression of OSWRKY70
Outputs: Homologues of OSWRKY70
Location: nucleoplasm
Where:
  Homologues of OSWRKY70 = any of LOC116105168, LOC116105234, LOC116141467
Leads to: step 15

(13) Expression of OSWRKY74
Outputs: Homologues of OSWRKY74
Location: nucleoplasm
Where:
  Homologues of OSWRKY74 = any of LOC116134678, LOC116129291, LOC116115101
Leads to: step 15

(14) Expression of OSERF32
Outputs: Homologues of OSERF32
Location: nucleoplasm
Where:
  Homologues of OSERF32 = any of LOC116117681, LOC116123995, LOC116146223
Leads to: step 15

(15) Expression of OSBBX6
Outputs: Homologues of OsBBX6
Location: nucleoplasm
Positive regulators: Homologues of DREB1G | Homologues of OSERF32 | Homologues of OSH1 | LOC116112181 | Homologues of OSWRKY24 | Homologues of OSWRKY70 | Homologues of Os06g0649000 | Homologues of OSWRKY74
Where:
  Homologues of OsBBX6 = any of LOC116130040, LOC116127500
  Homologues of DREB1G = any of DREB1G (LOC116142879), DREB1G (LOC116138958)

(16) Expression of OsJMJ-C4
Outputs: Homologues of OsJMJ-C4
Location: nucleoplasm
Where:
  Homologues of OsJMJ-C4 = any of LOC116120916, LOC116105794, EVM0007702

(17) Expression of DCA1
Outputs: Homologues of DCA1
Location: nucleoplasm
Where:
  Homologues of DCA1 = any of LOC116119362, LOC116137283

(18) Expression of Os02g0646200
Outputs: Homologues of OsBBX6
Location: nucleoplasm

(19) Expression of Os02g0713700
Outputs: Homologues of Os02g0713700
Location: nucleoplasm
Where:
  Homologues of Os02g0713700 = any of LOC116107757, LOC116128567, LOC116125838

(20) Expression of Os05g0589400
Outputs: Homologues of Os05g0589400
Location: nucleoplasm
Where:
  Homologues of Os05g0589400 = any of LOC116110325, EVM0024114, LOC116143976

(21) Expression of OSERF20
Outputs: Homologues of OSERF20
Location: nucleoplasm
Where:
  Homologues of OSERF20 = any of LOC116138978, LOC116110467, LOC116133573

(22) Expression of OSCOL16
Outputs: Homologues of OSCOL16
Location: nucleoplasm
Where:
  Homologues of OSCOL16 = any of LOC116114215, LOC116128276, LOC116137471

(23) Expression of OSMYB48
Outputs: Homologues of OSMYB48
Location: nucleoplasm
Where:
  Homologues of OSMYB48 = any of LOC116111261, LOC116105254

(24) Expression of OSMYB61
Outputs: Homologues of OsMYB61
Location: nucleoplasm
Where:
  Homologues of OsMYB61 = any of LOC116128840, LOC116119662

(25) Expression of HSFB4A
Outputs: HSFB4A (LOC116125677)
Location: nucleoplasm

(26) Expression of HOX12
Outputs: Homologues of HOX12/ OsGT1
Location: nucleoplasm
Where:
  Homologues of HOX12/ OsGT1 = any of HOX12/ OsGT1 (LOC116107416), HOX12/ OsGT1 (EVM0014424)

(27) Expression of OSMPH1
Outputs: OSMPH1 (LOC116115398)
Location: nucleoplasm

(28) Expression of OSMYB55
Outputs: Homologues of OSMYB55/OsPL
Location: nucleoplasm
Where:
  Homologues of OSMYB55/OsPL = any of LOC116121310, LOC116108155, LOC116116107

(29) Expression of OsbHLH96
Outputs: Homologues of OsbHLH96
Location: nucleoplasm
Where:
  Homologues of OsbHLH96 = any of LOC116114199, LOC116134966, LOC116125842

(30) Expression of OsYABBY6
Outputs: OsYABBY6 (LOC116122494)
Location: nucleoplasm

Genes (56): EVM0007702, EVM0014424, EVM0024114, LOC116105160, LOC116105168, LOC116105234, LOC116105254, LOC116105794, LOC116106957, LOC116107416, LOC116107511, LOC116107757, LOC116108155, LOC116110325, LOC116110467, LOC116111261, LOC116112181, LOC116114199, LOC116114215, LOC116115101, LOC116115398, LOC116116105, LOC116116107, LOC116117382, LOC116117681, LOC116117805, LOC116119362, LOC116119662, LOC116120916, LOC116121310, LOC116122494, LOC116123995, LOC116125677, LOC116125838, LOC116125842, LOC116127500, LOC116128276, LOC116128567, LOC116128840, LOC116129219, LOC116129291, LOC116130040, LOC116133573, LOC116134678, LOC116134966, LOC116137283, LOC116137471, LOC116138100, LOC116138958, LOC116138978, LOC116141467, LOC116142057, LOC116142879, LOC116143976, LOC116146223, LOC116146711